S-adenosyl-L-methionine biosynthesis in Streptomyces caatingaensis

Class: Amino-acid biosynthesis. Proteins placed by automatic annotation (unreviewed entries).

Sub-pathway: S-adenosyl-L-methionine from L-methionine
Step 1 of 1: methionine adenosyltransferase (EC 2.5.1.6). Genes: metK (AC230_24310, A0A0K9X8W5)
  L-methionine + ATP + H2O = S-adenosyl-L-methionine + phosphate + diphosphate [RHEA:21080]
